Coenzyme A biosynthesis in Friedmanniella luteola

Class: Cofactor biosynthesis. Proteins placed by automatic annotation (unreviewed entries).

Sub-pathway: CoA from (R)-pantothenate
Step 1 of 5: pantothenate kinase (EC 2.7.1.33). Genes: coaA (SAMN04488543_3459, A0A1H1YVJ9)
  (R)-pantothenate + ATP = (R)-4'-phosphopantothenate + ADP + H(+) [RHEA:16373]
Step 3 of 5: phosphopantothenoylcysteine decarboxylase (EC 4.1.1.36); phosphopantothenate--cysteine ligase (CTP) (EC 6.3.2.5). Genes: coaBC (SAMN04488543_2203, A0A1H1UA16)
  N-[(R)-4-phosphopantothenoyl]-L-cysteine + H(+) = (R)-4'-phosphopantetheine + CO2 [RHEA:16793]
  (R)-4'-phosphopantothenate + L-cysteine + CTP = N-[(R)-4-phosphopantothenoyl]-L-cysteine + CMP + diphosphate + H(+) [RHEA:19397]
Step 4 of 5: pantetheine-phosphate adenylyltransferase (EC 2.7.7.3). Genes: coaD (SAMN04488543_1256, A0A1H1Q9K8)
  (R)-4'-phosphopantetheine + ATP + H(+) = 3'-dephospho-CoA + diphosphate [RHEA:19801]
Step 5 of 5: dephospho-CoA kinase (EC 2.7.1.24). Genes: coaE (SAMN04488543_1072, A0A1H1PFK9)
  3'-dephospho-CoA + ATP = ADP + CoA + H(+) [RHEA:18245]
